Organism: Vreelandella glaciei. Proteins placed by automatic annotation (unreviewed entries).

Member: cytochrome-c oxidase (EC 7.1.1.9). Genes: ctaD (HZS80_13790, A0A7Z0LUD6), ctaD (HZS80_16275, A0A7Z0LV95), ccoN (HZS80_18020, A0A7Z0LVZ0)
  4 Fe(II)-[cytochrome c] + O2 + 8 H(+)(in) = 4 Fe(III)-[cytochrome c] + 2 H2O + 4 H(+)(out) [RHEA:11436]
Other members. Genes: ccoP (HZS80_18005, A0A7Z0LVX3)

Pathway: oxidative phosphorylation (energy metabolism) in Vreelandella glaciei.
